Pathway: Cyanoamino acid metabolism - Deinococcus deserti
KEGG pathway ddr00460
Organism: Deinococcus deserti (Prokaryotes > Bacteria > Deinococcota > Deinococcus)
Genes are placed on KEGG's reference pathway by orthology. The organism may not use every step.
Class: Metabolism > Metabolism of other amino acids

## Reactions
- alpha-Aminopropiononitrile => Alanine. alpha-Aminopropiononitrile + 2 H2O <=> Alanine + Ammonia (R03542, EC 3.5.5.1). Catalysed by nitrilase: Deide_2p01420.
- gamma-Amino-gamma-cyanobutanoate => Glutamate. gamma-Amino-gamma-cyanobutanoate + 2 H2O <=> Glutamate + Ammonia (R01887, EC 3.5.5.1). Catalysed by nitrilase: Deide_2p01420.
- L-Asparagine => L-Aspartate. L-Asparagine + H2O <=> L-Aspartate + Ammonia (R00485, EC 3.5.1.1). Catalysed by L-asparaginase: Deide_01530; L-asparaginase / beta-aspartyl-peptidase: Deide_2p01270.
- 3-Cyano-L-alanine => gamma-Glutamyl-beta-cyanoalanine. 3-Cyano-L-alanine + L-Glutamate <=> gamma-Glutamyl-beta-cyanoalanine + H2O (R03970, EC 2.3.2.2). Catalysed by gamma-glutamyltranspeptidase / glutathione hydrolase: ggt (Deide_1p01510).
- 3-Aminopropiononitrile => gamma-Glutamyl-beta-aminopropiononitrile. 3-Aminopropiononitrile + L-Glutamate <=> gamma-Glutamyl-beta-aminopropiononitrile + H2O (R03971, EC 2.3.2.2). Catalysed by gamma-glutamyltranspeptidase / glutathione hydrolase: ggt.
- Dhurrin => (S)-4-Hydroxymandelonitrile. Dhurrin + H2O <=> (S)-4-Hydroxymandelonitrile + beta-D-Glucose (R10035, EC 3.2.1.21). Catalysed by beta-glucosidase: Deide_00550.
- Glycine <=> L-Serine. 5,10-Methylenetetrahydrofolate + Glycine + H2O <=> Tetrahydrofolate + L-Serine (R00945, EC 2.1.2.1). Catalysed by glycine hydroxymethyltransferase: glyA (Deide_20930).
- Prunasin => Mandelonitrile. Prunasin + H2O <=> Mandelonitrile + D-Glucose (R02558, EC 3.2.1.21). Catalysed by beta-glucosidase: Deide_00550.
- Amygdalin => Prunasin. Prunasin + D-Glucose <=> Amygdalin + H2O (R02985, EC 3.2.1.21). Catalysed by beta-glucosidase: Deide_00550.
- Lotaustralin => (2R)-2-Hydroxy-2-methylbutanenitrile. Lotaustralin + H2O <=> (2R)-2-Hydroxy-2-methylbutanenitrile + beta-D-Glucose (R10039, EC 3.2.1.21). Catalysed by beta-glucosidase: Deide_00550.
- Linamarin => Acetone cyanohydrin. Linamarin + H2O <=> Acetone cyanohydrin + beta-D-Glucose (R10040, EC 3.2.1.21). Catalysed by beta-glucosidase: Deide_00550.
